Organism: Chenopodium quinoa
Source: MapMan bin assignment (PLAZA 5.0)

Global genome (8):
- LOC110682014 (DNA repair protein RAD4-like)
- LOC110692623 (DNA damage-binding protein 1)
- LOC110688270 (protein DAMAGED DNA-BINDING 2-like)
- AUR62006905
- LOC110683452 (protein DAMAGED DNA-BINDING 2-like)
- AUR62017915
- LOC110685431 (DNA damage-binding protein 1-like)
- AUR62000553

Transcription-coupled (10):
- LOC110725134 (UV-stimulated scaffold protein A homolog)
- LOC110734345 (protein CHROMATIN REMODELING 8-like)
- AUR62038776
- AUR62037473
- LOC110739843 (ubiquitin carboxyl-terminal hydrolase 13-like)
- LOC110688842 (ubiquitin carboxyl-terminal hydrolase 13-like)
- LOC110733103 (protein CHROMATIN REMODELING 8-like)
- AUR62020196
- AUR62004500
- LOC110688200 (ubiquitin carboxyl-terminal hydrolase 12)

Multi-functional TFIIh complex (21):
- AUR62005165
- LOC110702967 (cyclin-dependent kinase D-1-like)
- LOC110721901 (RNA polymerase II transcription factor B subunit 3-like)
- AUR62025818
- AUR62015172
- AUR62010445
- AUR62030470
- LOC110731724 (DNA repair helicase XPB1-like)
- AUR62019050
- LOC110702000 (probable RNA polymerase II transcription factor B subunit 1-1)
- AUR62016992
- LOC110715840 (uncharacterized LOC110715840)
- AUR62018404
- LOC110693603 (RNA polymerase II transcription factor B subunit 2-like)
- LOC110736891 (cyclin-H1-1-like)
- LOC110709225 (DNA repair helicase XPD-like)
- AUR62026893
- LOC110702061 (DNA repair helicase XPD-like)
- AUR62021039
- LOC110692125 (DNA repair helicase XPD-like)
- AUR62027890

XPF-ERCC1 endonuclease complex (4):
AUR62000888, AUR62005086, LOC110730289, LOC110732421

Endonuclease (1):
LOC110705996

MapMan bin: DNA damage response > nucleotide excision repair (NER)
Identifier: 14.6
Parent bin: DNA damage response
Child terms with annotated genes: DNA damage response > nucleotide excision repair (NER) > global genome nucleotide excision repair (GG-NER) (8); DNA damage response > nucleotide excision repair (NER) > transcription-coupled nucleotide excision repair (TC-NER) (10); DNA damage response > nucleotide excision repair (NER) > multi-functional TFIIh complex (21); DNA damage response > nucleotide excision repair (NER) > XPF-ERCC1 DNA repair endonuclease complex (4); DNA damage response > nucleotide excision repair (NER) > DNA repair endonuclease (XPG) (1)
